Glycolysis in Polynucleobacter duraquae

Class: Carbohydrate degradation. Proteins placed by automatic annotation (unreviewed entries).

Sub-pathway: D-glyceraldehyde 3-phosphate and glycerone phosphate from D-glucose
Step 2 of 4: glucose-6-phosphate isomerase (EC 5.3.1.9). Genes: pgi (CL55_00007130, A0A0E3ZJD3)
  alpha-D-glucose 6-phosphate = beta-D-fructose 6-phosphate [RHEA:11816]
Step 4 of 4: fructose-bisphosphate aldolase (EC 4.1.2.13). Genes: CL55_00017970 (A0A0E3ZL44)
  beta-D-fructose 1,6-bisphosphate = D-glyceraldehyde 3-phosphate + dihydroxyacetone phosphate [RHEA:14729]

Sub-pathway: D-glyceraldehyde 3-phosphate from glycerone phosphate
Step 1 of 1: triose-phosphate isomerase (EC 5.3.1.1). Genes: tpiA (CL55_00007530, A0A0E3ZLB2)
  D-glyceraldehyde 3-phosphate = dihydroxyacetone phosphate [RHEA:18585]

Sub-pathway: pyruvate from D-glyceraldehyde 3-phosphate
Step 2 of 5: phosphoglycerate kinase (EC 2.7.2.3). Genes: pgk (CL55_00017990, A0A0E3ZMU3)
  (2R)-3-phosphoglycerate + ATP = (2R)-3-phospho-glyceroyl phosphate + ADP [RHEA:14801]
Step 3 of 5: phosphoglycerate mutase (2,3-diphosphoglycerate-dependent) (EC 5.4.2.11); phosphoglycerate mutase (2,3-diphosphoglycerate-independent) (EC 5.4.2.12). Genes: gpmA (CL55_00019330, A0A0E3ZN23)
  (2R)-2-phosphoglycerate = (2R)-3-phosphoglycerate [RHEA:15901]
Step 4 of 5: phosphopyruvate hydratase (EC 4.2.1.11). Genes: eno (CL55_00010500, A0A0E3V1D8)
  (2R)-2-phosphoglycerate = phosphoenolpyruvate + H2O [RHEA:10164]
Step 5 of 5: pyruvate kinase (EC 2.7.1.40). Genes: CL55_00017980 (A0A0E3ZNF8)
  pyruvate + ATP = phosphoenolpyruvate + ADP + H(+) [RHEA:18157]
